superpathway of purine nucleotides de novo biosynthesis I

Organism: Boechera stricta
Source: BstrictaCyc enzyme list, placed on PMN pathways by enzyme name (computationally predicted pathway/genome database)

Identifier: PWY-841
Synonyms: purine biosynthesis 2
Pathway class: Purine Nucleotide De Novo Biosynthesis
Sub-pathways: guanosine deoxyribonucleotides de novo biosynthesis I; guanosine ribonucleotides de novo biosynthesis; adenosine ribonucleotides de novo biosynthesis; inosine-5'-phosphate biosynthesis II; 5-aminoimidazole ribonucleotide biosynthesis I
Linked pathways: glycine -> glycine biosynthesis I
Evidence in the reference record: computational

Summary (from the reference record of this pathway):
Purine nucleotides participate in many aspects of cellular metabolism including the structure of DNA and RNA, serving as enzyme cofactors, functioning in cellular signaling, acting as phosphate group donors, and generating cellular energy. Maintenance of the proper balance of intracellular pools of these nucleotides is critical to normal function. This occurs through a combination of de novo biosynthesis and salvage pathways for pre-existing purine bases, nucleosides and nucleotides. The de novo biosynthetic pathway for purine nucleotides is highly conserved among organisms, but its regulation and the organization of the genes encoding the enzymes vary. This fourteen step pathway contains ten steps that branch at IMP to form AMP and GMP, each in two steps. Regulation of the pathway has been well studied in microbes such as Escherichia coli, Bacillus subtilis and Saccharomyces cerevisiae, but little is known about its regulation in higher eukaryotes (metazoa and plants [PMID 8938402]). The pathway appears to vary in archaea [PMID 9150241]. Some organisms, such as the mycoplasmas, do not biosynthesize purine and pyrimidine bases de novo and must rely on salvage pathways [PMID 11737647]. In Saccharomyces cerevisiae regulation of the pathway occurs at both the enzyme level as shown in this pathway, and at the genetic level. For example, at the genetic level positive-acting regulatory proteins Bas1 and Pho2 and biosynthetic intermediates 5'-phosphoribosyl-4-(N-succinocarboxamide)-5-aminoimidazole and/or 5-amino-1-(5-phospho-D-ribosyl)imidazole-4-carboxamide are required to derepress ADE gene expression. Reviewed in [PMID 17052198] and [PMID 1574589].

Reactions in order:
[5-aminoimidazole ribonucleotide biosynthesis I]
1. 5-phospho-α-D-ribose 1-diphosphate + L-glutamine + H2O => 5-phospho-β-D-ribosylamine + diphosphate + L-glutamate (EC 2.4.2.14; PRPPAMIDOTRANS-RXN)
   enzyme: amidophosphoribosyltransferase, encoded by Bostr.7867s1334, Bostr.18351s0118
2. 5-phospho-β-D-ribosylamine + ATP + glycine => H+ + ADP + phosphate + N1-(5-phospho-β-D-ribosyl)glycinamide (EC 6.3.4.13; GLYRIBONUCSYN-RXN)
   no enzyme is linked to this step in the database
3. an N10-formyltetrahydrofolate + N1-(5-phospho-β-D-ribosyl)glycinamide => a tetrahydrofolate + N2-formyl-N1-(5-phospho-β-D-ribosyl)glycinamide + H+ (EC 2.1.2.2; GART-RXN)
   enzyme: phosphoribosylglycinamide formyltransferase, encoded by Bostr.15697s0431, Bostr.5094s0001
4. ATP + N2-formyl-N1-(5-phospho-β-D-ribosyl)glycinamide + L-glutamine + H2O => H+ + L-glutamate + ADP + phosphate + 2-(formamido)-N1-(5-phospho-β-D-ribosyl)acetamidine (EC 6.3.5.3; FGAMSYN-RXN)
   enzyme: phosphoribosylformylglycinamide synthetase, encoded by Bostr.3288s0072
5. ATP + 2-(formamido)-N1-(5-phospho-β-D-ribosyl)acetamidine => H+ + ADP + phosphate + 5-amino-1-(5-phospho-β-D-ribosyl)imidazole (EC 6.3.3.1; AIRS-RXN)
   enzyme: phosphoribosylformylglycinamide cyclo-ligase, encoded by Bostr.0697s0118
[inosine-5'-phosphate biosynthesis II]
6. 5-amino-1-(5-phospho-β-D-ribosyl)imidazole + CO2 <=> 2 H+ + 5-amino-1-(5-phospho-D-ribosyl)imidazole-4-carboxylate (EC 4.1.1.21; AIRCARBOXY-RXN)
   enzyme: phosphoribosylaminoimidazole carboxylase, encoded by Bostr.23794s0306
7. ATP + 5-amino-1-(5-phospho-D-ribosyl)imidazole-4-carboxylate + L-aspartate => H+ + ADP + phosphate + 5'-phosphoribosyl-4-(N-succinocarboxamide)-5-aminoimidazole (EC 6.3.2.6; SAICARSYN-RXN)
   enzyme: phosphoribosylaminoimidazole-succinocarboxamide synthase, encoded by Bostr.19424s0545
8. 5'-phosphoribosyl-4-(N-succinocarboxamide)-5-aminoimidazole => fumarate + 5-amino-1-(5-phospho-D-ribosyl)imidazole-4-carboxamide (EC 4.3.2.2; AICARSYN-RXN)
   enzyme: 5'-phosphoribosyl-4-(N-succinocarboxamide)-5-aminoimidazole lyase, encoded by Bostr.30275s0318
9. an N10-formyltetrahydrofolate + 5-amino-1-(5-phospho-D-ribosyl)imidazole-4-carboxamide => a tetrahydrofolate + 5-formamido-1-(5-phospho-D-ribosyl)-imidazole-4-carboxamide (EC 2.1.2.3; AICARTRANSFORM-RXN)
   enzyme: AICAR transformylase, encoded by Bostr.23794s0598
10. 5-formamido-1-(5-phospho-D-ribosyl)-imidazole-4-carboxamide => IMP + H2O (EC 3.5.4.10; IMPCYCLOHYDROLASE-RXN)
   enzyme: IMP cyclohydrolase, encoded by Bostr.23794s0598
[guanosine ribonucleotides de novo biosynthesis]
11. IMP + H2O + NAD+ <=> XMP + NADH + H+ (EC 1.1.1.205; IMP-DEHYDROG-RXN)
   enzyme: inosine 5'-monophosphate dehydrogenase, encoded by Bostr.20129s0382, Bostr.7128s0244
12. XMP + H2O + L-glutamine + ATP => 2 H+ + L-glutamate + GMP + diphosphate + AMP (EC 6.3.5.2; GMP-SYN-GLUT-RXN)
   enzyme: xanthosine-5'-phosphate:L-glutamine amido-ligase (AMP-forming), encoded by Bostr.29223s0197
13. ATP + GMP <=> ADP + GDP (EC 2.7.4.8; GUANYL-KIN-RXN)
   enzyme: guanylate kinase, encoded by Bostr.2570s0039, Bostr.25993s0593, Bostr.20903s0008, Bostr.26527s0312
14. ATP + GDP => ADP + GTP (EC 2.7.4.6; GDPKIN-RXN)
   no enzyme is linked to this step in the database
[guanosine deoxyribonucleotides de novo biosynthesis I]
15. GDP + a reduced thioredoxin => dGDP + an oxidized thioredoxin + H2O (EC 1.17.4.1; GDPREDUCT-RXN)
   enzyme: ribonucleoside-diphosphate reductase, encoded by Bostr.19424s0285, Bostr.0556s0382, Bostr.5022s0051, Bostr.23794s0048
16. ATP + dGDP => ADP + dGTP (EC 2.7.4.6; DGDPKIN-RXN)
   no enzyme is linked to this step in the database
[adenosine ribonucleotides de novo biosynthesis]
17. L-aspartate + IMP + GTP => adenylosuccinate + phosphate + GDP + 2 H+ (EC 6.3.4.4; ADENYLOSUCCINATE-SYNTHASE-RXN)
   enzyme: adenylosuccinate synthetase, encoded by Bostr.20903s0013
18. adenylosuccinate => AMP + fumarate (EC 4.3.2.2; AMPSYN-RXN)
   enzyme: adenylosuccinate lyase, encoded by Bostr.30275s0318
19. ATP + AMP <=> 2 ADP (EC 2.7.4.3; ADENYL-KIN-RXN)
   enzyme: adenylate kinase, encoded by Bostr.12587s0002, Bostr.15774s0184, Bostr.0568s0470, Bostr.23794s0147, Bostr.23794s0359, Bostr.29044s0094, Bostr.26833s0205, Bostr.1460s0029
[adenosine deoxyribonucleotides de novo biosynthesis I]
20. ADP + a reduced thioredoxin => dADP + an oxidized thioredoxin + H2O (EC 1.17.4.1; ADPREDUCT-RXN)
21. ATP + dADP => ADP + dATP (EC 2.7.4.6; DADPKIN-RXN)
   no enzyme is linked to this step in the database

Genes (30): Bostr.7867s1334, Bostr.18351s0118, Bostr.15697s0431, Bostr.5094s0001, Bostr.3288s0072, Bostr.0697s0118, Bostr.23794s0306, Bostr.19424s0545, Bostr.30275s0318, Bostr.23794s0598, Bostr.20129s0382, Bostr.7128s0244, Bostr.29223s0197, Bostr.2570s0039, Bostr.25993s0593, Bostr.20903s0008, Bostr.26527s0312, Bostr.19424s0285, Bostr.0556s0382, Bostr.5022s0051, Bostr.23794s0048, Bostr.20903s0013, Bostr.12587s0002, Bostr.15774s0184, Bostr.0568s0470, Bostr.23794s0147, Bostr.23794s0359, Bostr.29044s0094, Bostr.26833s0205, Bostr.1460s0029
